Gut microbiome atlas model msp_1784: Vitamin B6 metabolism
Organism: Prevotella jejuni (metagenomic species pangenome msp_1784)
6 reactions.
The model file names no subsystems; reactions are grouped by the subsystem or pathway that their identifiers have in BiGG, VMH, KEGG or MetaCyc, so a group may be only a fragment of its pathway.

1. ATP:pyridoxal 5'-phosphotransferase (rxn00124), EC 2.7.1.35
   ATP + Pyridoxal -> ADP + Pyridoxal phosphate  (cytosol)

2. ATP:pyridoxal 5'-phosphotransferase (rxn01396), EC 2.7.1.35
   ATP + Pyridoxol -> ADP + Pyridoxine phosphate  (cytosol)

3. ATP:pyridoxal 5'-phosphotransferase (rxn01807), EC 2.7.1.35
   ATP + PM -> ADP + Pyridoxamine phosphate  (cytosol)

4. O-Phospho-4-hydroxy-L-threonine:2-oxoglutarate aminotransferase (rxn03445), EC 2.6.1.52
   2-Oxoglutarate + 4-(Phosphonooxy)-threonine <-> L-Glutamate + 2-Oxo-3-hydroxy-4-phosphobutanoate  (cytosol)

5. NAD-dependent threonine 4-phosphate dehydrogenase (rxn03951), EC 1.1.1.262
   NAD + 4-(Phosphonooxy)-threonine <-> NADH + H+ + 2-Amino-3-oxo-4-phosphonooxybutyrate  (cytosol)

6. rxn05116
   H+ + 2-Amino-3-oxo-4-phosphonooxybutyrate -> CO2 + 3-Amino-2-oxopropyl phosphate  (cytosol)